A KEGG organism pathway
Organism: Paraburkholderia graminis (Prokaryotes > Bacteria > Betaproteobacteria > Paraburkholderia)
Projected from a reference pathway through KEGG orthologs, so not all of it need apply to this organism.

## Reaction sequence 1
1) Chorismate => Anthranilate. Chorismate + Ammonia <=> Anthranilate + Pyruvate + H2O (R00985, EC 4.1.3.27). Catalysed by anthranilate synthase component I: CUJ91_15875; anthranilate synthase component II: CUJ91_15880. Alternatively: Chorismate + L-Glutamine <=> Anthranilate + Pyruvate + L-Glutamate (R00986, EC 4.1.3.27). Catalysed by anthranilate synthase component I: CUJ91_15875; anthranilate synthase component II: CUJ91_15880.
2) Anthranilate <=> N-(5-Phospho-D-ribosyl)anthranilate. N-(5-Phospho-D-ribosyl)anthranilate + Diphosphate <=> Anthranilate + 5-Phospho-alpha-D-ribose 1-diphosphate (R01073, EC 2.4.2.18). Catalysed by anthranilate phosphoribosyltransferase: trpD (CUJ91_15885).
3) N-(5-Phospho-D-ribosyl)anthranilate <=> 1-(2-Carboxyphenylamino)-1-deoxy-D-ribulose 5-phosphate (R03509, EC 5.3.1.24). Catalysed by phosphoribosylanthranilate isomerase: CUJ91_30785.
4) 1-(2-Carboxyphenylamino)-1-deoxy-D-ribulose 5-phosphate <=> Indoleglycerol phosphate. 1-(2-Carboxyphenylamino)-1-deoxy-D-ribulose 5-phosphate <=> Indoleglycerol phosphate + CO2 + H2O (R03508, EC 4.1.1.48). Catalysed by indole-3-glycerol phosphate synthase: CUJ91_15890.
5) Indoleglycerol phosphate <=> L-Tryptophan. L-Serine + Indoleglycerol phosphate <=> L-Tryptophan + D-Glyceraldehyde 3-phosphate + H2O (R02722, EC 4.2.1.20). Catalysed by tryptophan synthase alpha chain: CUJ91_30800; tryptophan synthase beta chain: trpB (CUJ91_30790).

## Reaction sequence 2
1) Chorismate <=> Prephenate (R01715, EC 5.4.99.5). Catalysed by chorismate mutase: CUJ91_13765; chorismate mutase / prephenate dehydratase: CUJ91_13440.
2) Prephenate => Phenylpyruvate. Prephenate <=> Phenylpyruvate + H2O + CO2 (R01373, EC 4.2.1.51, 4.2.1.91). Catalysed by cyclohexadienyl dehydratase: CUJ91_17765; chorismate mutase / prephenate dehydratase: CUJ91_13440.
3) Phenylpyruvate <=> L-Phenylalanine. L-Phenylalanine + 2-Oxoglutarate <=> Phenylpyruvate + L-Glutamate (R00694, EC 2.6.1.57, 2.6.1.9). Catalysed by histidinol-phosphate aminotransferase: CUJ91_01855, CUJ91_13435, CUJ91_16180; aromatic-amino-acid transaminase: CUJ91_06165, CUJ91_22945, CUJ91_32455.

## Reaction sequence 3 (genes listed for only part of it)
1) Phosphoenolpyruvate + D-Erythrose 4-phosphate => 2-Dehydro-3-deoxy-D-arabino-heptonate 7-phosphate. Phosphoenolpyruvate + D-Erythrose 4-phosphate + H2O <=> 2-Dehydro-3-deoxy-D-arabino-heptonate 7-phosphate + Orthophosphate (R01826, EC 2.5.1.54). Catalysed by 3-deoxy-7-phosphoheptulonate synthase: CUJ91_02585, CUJ91_26760.
2) 2-Dehydro-3-deoxy-D-arabino-heptonate 7-phosphate => 3-Dehydroquinate. 2-Dehydro-3-deoxy-D-arabino-heptonate 7-phosphate <=> 3-Dehydroquinate + Orthophosphate (R03083, EC 4.2.3.4). Catalysed by 3-dehydroquinate synthase: CUJ91_16370.
3) 3-Dehydroquinate <=> 3-Dehydroshikimate. 3-Dehydroquinate <=> 3-Dehydroshikimate + H2O (R03084, EC 4.2.1.10). Catalysed by 3-dehydroquinate dehydratase II: CUJ91_07400, aroQ (CUJ91_15480), aroQ (CUJ91_27160).
4) 3-Dehydroshikimate <=> Shikimate. Shikimate + NADP+ <=> 3-Dehydroshikimate + NADPH + H+ (R02413, EC 1.1.1.25). Catalysed by shikimate dehydrogenase: CUJ91_15450.
5) Shikimate => Shikimate 3-phosphate. ATP + Shikimate <=> ADP + Shikimate 3-phosphate (R02412, EC 2.7.1.71). Catalysed by shikimate kinase: CUJ91_16375.
6) Shikimate 3-phosphate <=> 5-O-(1-Carboxyvinyl)-3-phosphoshikimate. Reaction R03460. No gene is listed for this step.
7) 5-O-(1-Carboxyvinyl)-3-phosphoshikimate => Chorismate. 5-O-(1-Carboxyvinyl)-3-phosphoshikimate <=> Chorismate + Orthophosphate (R01714, EC 4.2.3.5). Catalysed by chorismate synthase: CUJ91_12335.

## Further reactions
3-(4-Hydroxyphenyl)pyruvate <=> L-Tyrosine. L-Tyrosine + 2-Oxoglutarate <=> 3-(4-Hydroxyphenyl)pyruvate + L-Glutamate (R00734, EC 2.6.1.57, 2.6.1.9). Catalysed by histidinol-phosphate aminotransferase: CUJ91_01855, CUJ91_13435, CUJ91_16180; aromatic-amino-acid transaminase: CUJ91_06165, CUJ91_22945, CUJ91_32455.
Prephenate => L-Arogenate. Oxaloacetate + L-Arogenate <=> L-Aspartate + Prephenate (R01731, EC 2.6.1.57). Catalysed by aromatic-amino-acid transaminase: CUJ91_06165, CUJ91_22945, CUJ91_32455.
L-Arogenate => L-Phenylalanine. L-Arogenate <=> L-Phenylalanine + H2O + CO2 (R00691, EC 4.2.1.51, 4.2.1.91). Catalysed by cyclohexadienyl dehydratase: CUJ91_17765; chorismate mutase / prephenate dehydratase: CUJ91_13440.
3-Dehydroshikimate => 3,4-Dihydroxybenzoate. 3-Dehydroshikimate <=> 3,4-Dihydroxybenzoate + H2O (R01627, EC 4.2.1.118). Catalysed by 3-dehydroshikimate dehydratase: CUJ91_27165.
Shikimate <=> 3-Dehydroshikimate. Shikimate + NAD+ <=> 3-Dehydroshikimate + NADH + H+ (R06847, EC 1.1.1.24). Catalysed by quinate/shikimate dehydrogenase (NAD+): CUJ91_27155.
Indoleglycerol phosphate <=> Indole. Indoleglycerol phosphate <=> Indole + D-Glyceraldehyde 3-phosphate (R02340, EC 4.2.1.20). Catalysed by tryptophan synthase alpha chain: CUJ91_30800; tryptophan synthase beta chain: trpB.
Indole => L-Tryptophan. L-Serine + Indole <=> L-Tryptophan + H2O (R00674, EC 4.2.1.20). Catalysed by tryptophan synthase alpha chain: CUJ91_30800; tryptophan synthase beta chain: trpB.
Quinate <=> 3-Dehydroquinate. Quinate + NAD+ <=> 3-Dehydroquinate + NADH + H+ (R01872, EC 1.1.1.24). Catalysed by quinate/shikimate dehydrogenase (NAD+): CUJ91_27155.

## Compounds on the reference map, across all species
Phosphoenolpyruvate; L-Tryptophan; L-Phenylalanine; L-Tyrosine; Anthranilate; 5-Phospho-alpha-D-ribose 1-diphosphate; Phenylpyruvate; 3,4-Dihydroxybenzoate; Chorismate; Prephenate; D-Erythrose 4-phosphate; Quinate; D-Fructose 1,6-bisphosphate; L-Aspartate 4-semialdehyde; Indole; Shikimate; 3-Hydroxybenzoate; L-Arogenate; 3-Dehydroquinate; D-Fructose 1-phosphate; 3-(4-Hydroxyphenyl)pyruvate; 5-O-(1-Carboxyvinyl)-3-phosphoshikimate; 1-(2-Carboxyphenylamino)-1-deoxy-D-ribulose 5-phosphate; 3-Dehydroshikimate; Shikimate 3-phosphate; Indoleglycerol phosphate; N-(5-Phospho-D-ribosyl)anthranilate; 2-Dehydro-3-deoxy-D-arabino-heptonate 7-phosphate; 6-Deoxy-5-ketofructose 1-phosphate; 2-Amino-3,7-dideoxy-D-threo-hept-6-ulosonic acid; L-Homophenylalanine; 2-Oxo-4-phenylbutyric acid; 2-Benzylmalic acid; 3-Benzylmalic acid; (4R,5R)-4,5-Dihydroxycyclohexa-1(6),2-diene-1-carboxylate

This pathway is Phenylalanine, tyrosine and tryptophan biosynthesis - Paraburkholderia graminis.
KEGG pathway pgp00400
Class: Metabolism > Amino acid metabolism

## Modules complete in this genome
Tryptophan biosynthesis, chorismate => tryptophan (M00023)
Phenylalanine biosynthesis, chorismate => phenylpyruvate => phenylalanine (M00024)

## Related pathways
Glycolysis / Gluconeogenesis; Pentose phosphate pathway; Ubiquinone and other terpenoid-quinone biosynthesis; Tyrosine metabolism; Phenylalanine metabolism; Benzoate degradation; Tryptophan metabolism; Carbon fixation by Calvin cycle; Folate biosynthesis
